EMBL GEMs Caldicellulosiruptor bescii DSM 6725: genome-scale metabolic model of Caldicellulosiruptor bescii DSM 6725
Built automatically with CarveMe from the RefSeq genome (Machado et al. 2018, PMID 30192979).

The model has 1273 reactions, 992 metabolites and 527 genes. Metabolites by compartment: cytosol 703, extracellular space 151, periplasm 138.
The model file names no subsystems; reactions are grouped by the subsystem or pathway that their identifiers have in BiGG, VMH, KEGG or MetaCyc, so a group may be only a fragment of its pathway.

Subsystems (reactions, genes):
- Exchange and demand reactions: 154, 0
- Cell Envelope Biosynthesis: 111, 33
- Cofactor and Prosthetic Group Biosynthesis: 104, 72
- Transport, Inner Membrane: 85, 21
- Glycerophospholipid metabolism: 83, 8
- Nucleotide Salvage Pathway: 72, 29
- Alternate Carbon Metabolism: 64, 58
- Transport: 53, 60
- Transport, Outer Membrane Porin: 52, 1
- Transport, extracellular: 30, 7
- Membrane Lipid Metabolism: 30, 7
- Inorganic Ion Transport and Metabolism: 29, 8
- Purine and Pyrimidine Biosynthesis: 23, 22
- Tyrosine, Tryptophan, and Phenylalanine Metabolism: 23, 32
- Arginine and proline metabolism: 22, 18
- Glycolysis / Gluconeogenesis: 19, 21
- Valine, leucine, and isoleucine metabolism: 14, 11
- Threonine and Lysine Metabolism: 14, 16
- Murein Recycling: 12, 8
- Reactions with no subsystem: 12, 12
- Transport, Outer Membrane: 11, 1
- Methionine Metabolism: 11, 7
- Cysteine Metabolism: 10, 11
- Histidine metabolism: 10, 10
- Amino acids and related molecules: 10, 7
- Murein Biosynthesis: 10, 3
- Amino Acid Metabolism: 9, 7
- Glycine and Serine Metabolism: 9, 8
- Folate Metabolism: 9, 6
- Pentose phosphate pathway: 8, 10
- Citric Acid Cycle: 7, 6
- Alanine and Aspartate Metabolism: 7, 9
- Pyruvate metabolism: 6, 5
- Carbohydrates and related molecules: 6, 4
- Energy Metabolism: 6, 6
- Xylan Metabolism: 6, 3
- Glucan Metabolism: 5, 2
- Nitrogen metabolism: 5, 3
- Lipids: 4, 1
- Nucleotide Metabolism: 4, 4
- Aromatic Compound degradation: 4, 0
- 4 hydroxyphenylacetate catabolism: 4, 1
- Fructose and mannose metabolism: 4, 4
- Galactose metabolism: 4, 3
- Lipopolysaccharide Biosynthesis / Recycling: 4, 0
- Tyrosine metabolism: 3, 1
- Fatty Acid Degradation: 3, 2
- Lysine biosynthesis: 3, 2
- TCA cycle: 3, 2
- Methylglyoxal Metabolism: 3, 3
- Starch and sucrose metabolism: 3, 3
- Pyrimidine metabolism: 3, 3
- Fatty acid activation: 3, 1
- Fatty Acid Metabolism: 3, 0
- Glutamate metabolism: 3, 7
- Central Metabolism: 3, 3
- Mannan Metabolism: 3, 1
- Anaplerotic Reactions: 3, 2
- Vitamins and Cofactor Biosynthesis: 3, 3
- Tryptophan metabolism: 2, 2
- Butanoate metabolism: 2, 1
- Oxidative Phosphorylation: 2, 3
- Cellulose Metabolism: 2, 2
- Riboflavin metabolism: 2, 2
- Glyoxylate and dicarboxylate metabolism: 2, 1
- Mannitol Metabolism: 2, 1
- Sulfur metabolism: 2, 0
- NAD Metabolism: 2, 2
- Biomass and maintenance functions: 2, 3
- Nucleotides and nucleic acids: 2, 4
- Glycine, serine, alanine, and threonine metabolism: 2, 1
- Carbohydrate Metabolism: 1, 0
- Nucleotides: 1, 1
- Thiamine metabolism: 1, 1
- IMP Biosynthesis: 1, 2
- Stickland Reaction: 1, 0
- Glycerolipid metabolism: 1, 2
- Phenylalanine, tyrosine and tryptophan biosynthesis: 1, 2
- Folate biosynthesis: 1, 1
- Pyrimidine catabolism: 1, 1
- Glyoxylate Metabolism: 1, 1
- Calvin cycle/Pentose phosphate pathway: 1, 0
- Nitrite metabolism: 1, 1
- Citrate cycle (TCA cycle): 1, 1
- Laminarine Metabolism: 1, 1
- Photosynthesis: 1, 1
- Nitrate Reduction Pathway: 1, 0
- Valine, leucine and isoleucine degradation: 1, 0
- Starch metabolism: 1, 1
- Pentose and glucuronate interconversions: 1, 1
- PEP-dependent transporter: 1, 0
- Secondary transporters: 1, 0
- Alanine, aspartate and glutamate metabolism: 1, 1
- Oxidoreduction of electron transfer metabolites: 1, 0
- FUM transport: 1, 0
- Cofactor and Prosthetic Group Metabolism: 1, 2
- ATP-driven transport: 1, 5
- Aminosugar metabolism: 1, 1
- Aromatic Compounds Degradation, Toluene Pathway: 1, 0

Biomass reaction Biomass reaction: 0.000215957 10-Formyltetrahydrofolate + 0.497466 L-Alanine + 0.000215957 S-Adenosyl-L-methionine + 0.286451 L-Arginine + 0.233442 L-Asparagine + 0.233442 L-Aspartate + 52.4155 ATP + 0.00504062 Calcium + 0.00504062 Chloride + 0.000557809 Coenzyme A + 9.68419e-05 Co2+ + 0.129292 CTP + 0.000686609 Cu2+ + 0.0886878 L-Cysteine + 0.0253397 DATP + 0.0261638 DCTP + 0.0261638 DGTP + 0.0253397 DTTP + 0.000215957 Flavin adenine dinucleotide oxidized + 0.00650293 Fe2+ + 0.00756142 Fe3+ + 0.254849 L-Glutamine + 0.254849 L-Glutamate + 0.59329 Glycine + 0.208303 GTP + 47.0666 H2O + 0.0917461 L-Histidine + 0.281354 L-Isoleucine + 0.189029 Potassium + 0.436303 L-Leucine + 0.332324 L-Lysine + 0.148832 L-Methionine + 0.00840103 Magnesium + 0.000215957 5,10-Methylenetetrahydrofolate + 0.000669178 Mn2+ + 9.68419e-05 Menaquinol 8 + 0.00177318 Nicotinamide adenine dinucleotide + 0.000432883 Nicotinamide adenine dinucleotide phosphate + 0.179414 L-Phenylalanine + 0.214074 L-Proline + 0.000215957 Pyridoxal 5'-phosphate + 0.000215957 Riboflavin + 0.208977 L-Serine + 0.004201 Sulfate + 0.000215957 5,6,7,8-Tetrahydrofolate + 0.000215957 Thiamine diphosphate + 0.245675 L-Threonine + 0.0550478 L-Tryptophan + 0.133541 L-Tyrosine + 0.0968419 Undecaprenyl-diphospho-N-acetylmuramoyl-(N-acetylglucosamine)-L-ala-D-glu-meso-2,6-diaminopimeloyl-D-ala-D-ala + 0.139553 UTP + 0.409798 L-Valine + 0.000330231 Zinc => 52.2462 ADP + 52.2462 H+ + 52.242 Phosphate + 0.749462 Diphosphate